Exchange/demand reaction in Jonquetella anthropi DSM 22815
Subsystem of AGORA2 Jonquetella anthropi DSM 22815, a genome-scale metabolic model of Jonquetella anthropi DSM 22815, version 2.01. It holds 135 reactions and 99 genes.
Reactions are grouped by the subsystem they have in other AGORA2 strains.

- ATP + H2O => ADP + H+ + phosphate in the cytoplasm. Demand for ATP, Cytosolic, no gene assigned.
- => DNA replication in the cytoplasm. DNA replication, encoded by JONANDRAFT_RS05895 and unknown gene and JONANDRAFT_RS06660 and JONANDRAFT_RS06885 and unknown genes and JONANDRAFT_RS07825 and unknown gene and JONANDRAFT_RS05140 and JONANDRAFT_RS00010 and JONANDRAFT_RS04205 and JONANDRAFT_RS04895 and unknown gene and JONANDRAFT_RS01285 and JONANDRAFT_RS04945 and JONANDRAFT_RS04940 and JONANDRAFT_RS06330 and JONANDRAFT_RS03960 and JONANDRAFT_RS06335 and unknown gene and JONANDRAFT_RS00005 and JONANDRAFT_RS06060.
- => Protein biosynthesis in the cytoplasm. Protein biosynthesis, encoded by JONANDRAFT_RS03250 and JONANDRAFT_RS01395 and JONANDRAFT_RS05400 and JONANDRAFT_RS03095 and JONANDRAFT_RS03380 and JONANDRAFT_RS05965 and JONANDRAFT_RS02560 and JONANDRAFT_RS03205 and JONANDRAFT_RS05370 and JONANDRAFT_RS03685 and JONANDRAFT_RS03950 and JONANDRAFT_RS05405 and JONANDRAFT_RS05345 and JONANDRAFT_RS06160 and JONANDRAFT_RS03955 and JONANDRAFT_RS05410 and JONANDRAFT_RS05830 and unknown gene and JONANDRAFT_RS05335 and JONANDRAFT_RS02945 and JONANDRAFT_RS05440 and JONANDRAFT_RS03700 and JONANDRAFT_RS05385 and JONANDRAFT_RS01400 and JONANDRAFT_RS05425 and JONANDRAFT_RS03105 and JONANDRAFT_RS05175 and JONANDRAFT_RS03670 and JONANDRAFT_RS08085 and JONANDRAFT_RS05170 and JONANDRAFT_RS06995 and JONANDRAFT_RS05835 and JONANDRAFT_RS01115 and JONANDRAFT_RS03715 and JONANDRAFT_RS03565 and JONANDRAFT_RS06910 and JONANDRAFT_RS03575 and JONANDRAFT_RS06370 and JONANDRAFT_RS05395 and JONANDRAFT_RS04950 and JONANDRAFT_RS05295 and JONANDRAFT_RS05300 and JONANDRAFT_RS03665 and JONANDRAFT_RS05390 and JONANDRAFT_RS03300 and JONANDRAFT_RS05285 and JONANDRAFT_RS06045 and JONANDRAFT_RS03225 and JONANDRAFT_RS05340 and JONANDRAFT_RS06075 and JONANDRAFT_RS05180 and JONANDRAFT_RS05380 and JONANDRAFT_RS01085 and JONANDRAFT_RS02820 and JONANDRAFT_RS05415 and JONANDRAFT_RS05445 and JONANDRAFT_RS03530 and JONANDRAFT_RS05360 and JONANDRAFT_RS04275 and JONANDRAFT_RS06055 and JONANDRAFT_RS05375 and JONANDRAFT_RS05355 and JONANDRAFT_RS05330 and unknown gene and JONANDRAFT_RS03115 and JONANDRAFT_RS05205 and JONANDRAFT_RS03945 and JONANDRAFT_RS06915 and JONANDRAFT_RS05325 and JONANDRAFT_RS05365 and JONANDRAFT_RS05915 and JONANDRAFT_RS03965 and JONANDRAFT_RS03690 and JONANDRAFT_RS05420 and JONANDRAFT_RS00575 and JONANDRAFT_RS05350 and JONANDRAFT_RS06065.
- => RNA transcription in the cytoplasm. RNA transcription, encoded by JONANDRAFT_RS02680 and unknown genes and JONANDRAFT_RS03220 and JONANDRAFT_RS02255 and unknown gene and JONANDRAFT_RS05450 and JONANDRAFT_RS07930 and unknown gene and JONANDRAFT_RS05455 and unknown gene and JONANDRAFT_RS05290 and JONANDRAFT_RS02495.
Boundary reactions, cytoplasm, leaves the system: 4-Hydroxy-benzyl alcohol; 5-deoxyribose.
Boundary reactions, extracellular, both ways: meso-2,6-Diaminoheptanedioate; 4-Aminobutanoate; 4-hydroxybenzoate; L-cysteate(1-); Acetate; N-acetyl-D-glucosamine; Adenosine; Adenosylcobalamin; L-alanine; L-alanyl-L-aspartate; L-alanyl-L-glutamine; L-alanyl-L-glutamate; L-alanylglycine; L-alanyl-L-histidine; L-alanyl-L-leucine; L-alanyl-L-threonine; Arbutin; L-arginine; Arsenobetaine; L-asparagine; Biotin; butanesulfonate; benzoate; Benzamide; calcium(2+); Cob(I)alamin; Cob(II)alamin; Cadmium; L-cysteinylglycine; Chloride; Carbon dioxide; Co2+; Cu2+; Cytidine; Gemcitabine; 2,2-Difluorodeoxyuridine; 2-deoxy-D-ribose; ethanesulfonate; Fe2+; Fe3+; Folate; Formate; D-Fructose; Fumarate; galactitol; D-Glucosamine; D-glucose; L-glutamate; Glycine; Glycyl-L-asparagine; Glycyl-L-aspartate; glycine betaine; Glycerol; Glycerol 3-phosphate; Gly-Cys; Glycyl-L-glutamine; Glycyl-L-glutamate; Glycylleucine; Glycyl-L-methionine; Glycylphenylalanine; Glycylproline; Glycyl-L-tyrosine; proton; Water; hexanesulfonate; Hg2+; L-histidine; Hypoxanthine; L-isoleucine; Isethionic acid; Isobutyrate, 2-Methylpropanoate; Isocaproate; Isovalerate, 3-Methylbutanoate; potassium; D-lactate; L-lactate; L-leucine; L-lysine; Maltose; Maltohexaose; maltotriose; D-Mannose; L-methionine; L-methionyl-L-alanine; magnesium; Mn2+; D-Mannitol; 3-(n-Morpholino)Propanesulfonic Acid; Menaquinone 7; methanesulfonate; Sodium; Nicotinate; Ammonium; Nitrate; O2; octadecanoate (n-C18:0); phenylacetate; Lead; L-phenylalanine; Protoheme; hydrogenphosphate; (R)-Pantothenate; Propionate; Putrescine; R406; R788 (Fostamatinib); D-ribose; Riboflavin; Salicin; D-glucitol; L-serine; Siroheme; sulfate; Spermidine; Succinate; Sucrose; sulfoacetate; Taurine; Thiamin; L-threonine; Thymidine; Trehalose; L-tryptophan; tetradecanoate (n-C14:0); L-tyrosine; L-valine; Xanthine; Zinc.
Boundary reactions, cytoplasm, both ways: Produced biomass.

Genes: JONANDRAFT_RS05895, JONANDRAFT_RS06660, JONANDRAFT_RS06885, JONANDRAFT_RS07825, JONANDRAFT_RS05140, JONANDRAFT_RS00010, JONANDRAFT_RS04205, JONANDRAFT_RS04895, JONANDRAFT_RS01285, JONANDRAFT_RS04945, JONANDRAFT_RS04940, JONANDRAFT_RS06330, JONANDRAFT_RS03960, JONANDRAFT_RS06335, JONANDRAFT_RS00005, JONANDRAFT_RS06060, JONANDRAFT_RS03250, JONANDRAFT_RS01395, JONANDRAFT_RS05400, JONANDRAFT_RS03095, JONANDRAFT_RS03380, JONANDRAFT_RS05965, JONANDRAFT_RS02560, JONANDRAFT_RS03205, JONANDRAFT_RS05370, JONANDRAFT_RS03685, JONANDRAFT_RS03950, JONANDRAFT_RS05405, JONANDRAFT_RS05345, JONANDRAFT_RS06160, JONANDRAFT_RS03955, JONANDRAFT_RS05410, JONANDRAFT_RS05830, JONANDRAFT_RS05335, JONANDRAFT_RS02945, JONANDRAFT_RS05440, JONANDRAFT_RS03700, JONANDRAFT_RS05385, JONANDRAFT_RS01400, JONANDRAFT_RS05425, JONANDRAFT_RS03105, JONANDRAFT_RS05175, JONANDRAFT_RS03670, JONANDRAFT_RS08085, JONANDRAFT_RS05170, JONANDRAFT_RS06995, JONANDRAFT_RS05835, JONANDRAFT_RS01115, JONANDRAFT_RS03715, JONANDRAFT_RS03565, JONANDRAFT_RS06910, JONANDRAFT_RS03575, JONANDRAFT_RS06370, JONANDRAFT_RS05395, JONANDRAFT_RS04950, JONANDRAFT_RS05295, JONANDRAFT_RS05300, JONANDRAFT_RS03665, JONANDRAFT_RS05390, JONANDRAFT_RS03300, JONANDRAFT_RS05285, JONANDRAFT_RS06045, JONANDRAFT_RS03225, JONANDRAFT_RS05340, JONANDRAFT_RS06075, JONANDRAFT_RS05180, JONANDRAFT_RS05380, JONANDRAFT_RS01085, JONANDRAFT_RS02820, JONANDRAFT_RS05415, JONANDRAFT_RS05445, JONANDRAFT_RS03530, JONANDRAFT_RS05360, JONANDRAFT_RS04275, JONANDRAFT_RS06055, JONANDRAFT_RS05375, JONANDRAFT_RS05355, JONANDRAFT_RS05330, JONANDRAFT_RS03115, JONANDRAFT_RS05205, JONANDRAFT_RS03945, JONANDRAFT_RS06915, JONANDRAFT_RS05325, JONANDRAFT_RS05365, JONANDRAFT_RS05915, JONANDRAFT_RS03965, JONANDRAFT_RS03690, JONANDRAFT_RS05420, JONANDRAFT_RS00575, JONANDRAFT_RS05350, JONANDRAFT_RS06065, JONANDRAFT_RS02680, JONANDRAFT_RS03220, JONANDRAFT_RS02255, JONANDRAFT_RS05450, JONANDRAFT_RS07930, JONANDRAFT_RS05455, JONANDRAFT_RS05290, JONANDRAFT_RS02495